# Dorso-ventral axis formation - Manduca sexta (tobacco hornworm)
KEGG pathway msex04320
Organism: Manduca sexta (tobacco hornworm) (Eukaryotes > Animals > Insects > Lepidoptera)
Projected from a reference pathway through KEGG orthologs, so not all of it need apply to this organism.
Class: Organismal Systems > Development and regeneration

Interactions and regulation (reference wiring, genes placed by orthology):
Key: -> activation, -| inhibition, => induced expression, =| repressed expression, --- binding, -+- dissociation, ..> indirect effect, -/- lost interaction, ... state change.
aos -| Egfr
Egfr -> 119191275 [GRB2]/115440757 [GRB2]/119192575 [GRB2]
Sos --- 119191275 [GRB2]/115440757 [GRB2]/119192575 [GRB2]
Ras85D --- 119191275 [GRB2]/115440757 [GRB2]/119192575 [GRB2]
Ras85D -> raf
raf phosphorylates Dsor1
Dsor1 phosphorylates rl
rl phosphorylates pnt
rl -| aop
pnt -| 115444687 [BR-C]

Genes:
Egfr (115455774): epidermal growth factor receptor isoform X1 [K04361; EC 2.7.10.1]
119191275: growth factor receptor-bound protein 2 [K04364]
115440757: growth factor receptor-bound protein 2 [K04364]
119192575: growth factor receptor-bound protein 2-like [K04364]
Sos (115456170): protein son of sevenless isoform X1 [K03099]
Ras85D (115444766): GTPase HRas [K07827]
raf (115448399): raf homolog serine/threonine-protein kinase Raf [K04365; EC 2.7.11.1]
Dsor1 (115446913): dual specificity mitogen-activated protein kinase kinase dSOR1 isoform X1 [K04368; EC 2.7.12.2]
rl (115442325): mitogen-activated protein kinase 1 [K04371; EC 2.7.11.24]
aop (115442628): ets DNA-binding protein pokkuri [K03211]
pnt (115443427): transforming protein p54/c-ets-1 isoform X1 [K02678]
115444687: protein abrupt [K02174]
aos (115446336): protein giant-lens [K02104]
N (115443316): neurogenic locus Notch protein isoform X1 [K02599]
_Bre3 (115442610): beta-1,4-mannosyltransferase egh [K02359; EC 2.4.1.-]
115451835: beta-1,3-galactosyltransferase brn isoform X1 [K02175; EC 2.4.1.62, 2.4.1.-]
orb (115447606): cytoplasmic polyadenylation element-binding protein 1 isoform X1 [K02602]
orb2 (115449933): cytoplasmic polyadenylation element-binding protein 2 isoform X1 [K02602]
Ago3 (115442699): piwi-like protein Ago3 [K02156]
aub (115446663): piwi-like protein Siwi [K02156]
sqd (115442218): RNA-binding protein squid isoform X1 [K03102]
115444119: CUGBP Elav-like family member 1 isoform X1 [K02177]
capu (115445395): formin-like protein 3 isoform X1 [K02184]
spir (115443189): protein spire isoform X1 [K02098]
